7,8-dihydroneopterin triphosphate biosynthesis in Bombus vosnesenskii

Class: Cofactor biosynthesis. Proteins placed by automatic annotation (unreviewed entries).

Sub-pathway: 7,8-dihydroneopterin triphosphate from GTP
Step 1 of 1: GTP cyclohydrolase I (EC 3.5.4.16). Genes: LOC117234789 (A0A6J3KIW6)
  GTP + H2O = 7,8-dihydroneopterin 3'-triphosphate + formate + H(+) [RHEA:17473]
